AGORA2 Bacteroides cellulosilyticus ERR2221326: Thiamine metabolism
Organism: Bacteroides cellulosilyticus ERR2221326
7 reactions and 5 genes.

- 5-amino-1-(5-phospho-D-ribosyl)imidazole + H2O → 4-Amino-5-hydroxymethyl-2-methylpyrimidine + glycolaldehyde + 0.5 O2 + phosphate in the cytosol. 4-amino-5-hydroxymethyl-2-methylpyrimidine synthetase, encoded by ERR2221326.contigs.RAST.CDS.5609.
- 4-Amino-5-hydroxymethyl-2-methylpyrimidine + ATP → 4-Amino-2-methyl-5-phosphomethylpyrimidine + ADP + H+ in the cytosol. hydroxymethylpyrimidine kinase (ATP) (EC 2.7.1.49), encoded by ERR2221326.contigs.RAST.CDS.5613.
- 4-Amino-2-methyl-5-phosphomethylpyrimidine + ATP → 2-Methyl-4-amino-5-hydroxymethylpyrimidine diphosphate + ADP in the cytosol. phosphomethylpyrimidine kinase (EC 2.7.4.7), encoded by ERR2221326.contigs.RAST.CDS.5613.
- 2-Methyl-4-amino-5-hydroxymethylpyrimidine diphosphate + 4-Methyl-5-(2-phosphoethyl)-thiazole + H+ → Diphosphate + Thiamin monophosphate in the cytosol. thiamine-phosphate diphosphorylase (EC 2.5.1.3), encoded by ERR2221326.contigs.RAST.CDS.5608.
- ATP + Thiamin monophosphate → ADP + Thiamine diphosphate in the cytosol. thiamine-phosphate kinase (EC 2.7.4.16), encoded by ERR2221326.contigs.RAST.CDS.218.
- 5-amino-1-(5-phospho-D-ribosyl)imidazole + H2O + NAD+ → 4-Amino-2-methyl-5-phosphomethylpyrimidine + 2 Formate + 3 H+ + NADH in the cytosol. 4-amino-2-methyl-5-phosphomethylpyrimidine synthetase, no gene assigned.
- ATP + Thiamin → AMP + H+ + Thiamine diphosphate in the cytosol. Thiamin Pyrophosphokinase (Ec 2.7.6.2), encoded by ERR2221326.contigs.RAST.CDS.91.

Genes: ERR2221326.contigs.RAST.CDS.5609, ERR2221326.contigs.RAST.CDS.5613, ERR2221326.contigs.RAST.CDS.91, ERR2221326.contigs.RAST.CDS.218, ERR2221326.contigs.RAST.CDS.5608